Pathway: Valine, leucine and isoleucine biosynthesis - Candidatus Methylospira mobilis
KEGG pathway mmob00290
Organism: Candidatus Methylospira mobilis (Prokaryotes > Bacteria > other Gammaproteobacteria > Methylospira)
Genes are placed on KEGG's reference pathway by orthology. The organism may not use every step.
Class: Metabolism > Amino acid metabolism

## Valine/isoleucine biosynthesis, pyruvate => valine / 2-oxobutanoate => isoleucine (module M00019, complete in this genome)
1. Pyruvate => (S)-2-Acetolactate. (S)-2-Acetolactate + CO2 <=> 2 Pyruvate (R00226, EC 2.2.1.6). Catalysed by acetolactate synthase I/II/III large subunit: alsS (F6R98_00085), F6R98_15785, F6R98_01000; acetolactate synthase I/III small subunit: ilvN (F6R98_15780).
2. (S)-2-Acetolactate <=> 3-Hydroxy-3-methyl-2-oxobutanoic acid (R05071, EC 1.1.1.86). Catalysed by ketol-acid reductoisomerase: ilvC (F6R98_15775).
3. 3-Hydroxy-3-methyl-2-oxobutanoic acid <=> (R)-2,3-Dihydroxy-3-methylbutanoate. (R)-2,3-Dihydroxy-3-methylbutanoate + NADP+ <=> 3-Hydroxy-3-methyl-2-oxobutanoic acid + NADPH + H+ (R04440, EC 1.1.1.86). Catalysed by ketol-acid reductoisomerase: ilvC.
* Alternative to steps 2-3: (S)-2-Acetolactate => (R)-2,3-Dihydroxy-3-methylbutanoate. (R)-2,3-Dihydroxy-3-methylbutanoate + NADP+ <=> (S)-2-Acetolactate + NADPH + H+ (R04439, EC 1.1.1.86). Catalysed by ketol-acid reductoisomerase: ilvC.
4. (R)-2,3-Dihydroxy-3-methylbutanoate => 3-Methyl-2-oxobutanoic acid. (R)-2,3-Dihydroxy-3-methylbutanoate <=> 3-Methyl-2-oxobutanoic acid + H2O (R04441, EC 4.2.1.9). Catalysed by dihydroxy-acid dehydratase: ilvD (F6R98_13030).
5. 3-Methyl-2-oxobutanoic acid => L-Valine. L-Valine + 2-Oxoglutarate <=> 3-Methyl-2-oxobutanoic acid + L-Glutamate (R01214, EC 2.6.1.42). Catalysed by branched-chain amino acid aminotransferase: F6R98_14225.
6. New starting compound: 2-Oxobutanoate => (S)-2-Aceto-2-hydroxybutanoate. Pyruvate + 2-Oxobutanoate <=> (S)-2-Aceto-2-hydroxybutanoate + CO2 (R08648, EC 2.2.1.6). Catalysed by acetolactate synthase I/II/III large subunit: alsS, F6R98_15785, F6R98_01000; acetolactate synthase I/III small subunit: ilvN.
7. (S)-2-Aceto-2-hydroxybutanoate <=> (R)-3-Hydroxy-3-methyl-2-oxopentanoate (R05069, EC 1.1.1.86). Catalysed by ketol-acid reductoisomerase: ilvC.
8. (R)-3-Hydroxy-3-methyl-2-oxopentanoate <=> (R)-2,3-Dihydroxy-3-methylpentanoate. (R)-2,3-Dihydroxy-3-methylpentanoate + NADP+ <=> (R)-3-Hydroxy-3-methyl-2-oxopentanoate + NADPH + H+ (R05068, EC 1.1.1.86). Catalysed by ketol-acid reductoisomerase: ilvC.
9. (R)-2,3-Dihydroxy-3-methylpentanoate => (S)-3-Methyl-2-oxopentanoic acid. (R)-2,3-Dihydroxy-3-methylpentanoate <=> (S)-3-Methyl-2-oxopentanoic acid + H2O (R05070, EC 4.2.1.9). Catalysed by dihydroxy-acid dehydratase: ilvD.
10. (S)-3-Methyl-2-oxopentanoic acid => L-Isoleucine. L-Isoleucine + 2-Oxoglutarate <=> (S)-3-Methyl-2-oxopentanoic acid + L-Glutamate (R02199, EC 2.6.1.42). Catalysed by branched-chain amino acid aminotransferase: F6R98_14225.

## Leucine biosynthesis, 2-oxoisovalerate => 2-oxoisocaproate (module M00432, complete in this genome)
1. 3-Methyl-2-oxobutanoic acid + Acetyl-CoA => alpha-Isopropylmalate. alpha-Isopropylmalate + CoA <=> Acetyl-CoA + 3-Methyl-2-oxobutanoic acid + H2O (R01213, EC 2.3.3.13). Catalysed by 2-isopropylmalate synthase: F6R98_15765, leuA (F6R98_16660).
2. alpha-Isopropylmalate <=> (2R,3S)-3-Isopropylmalate. alpha-Isopropylmalate <=> 2-Isopropylmaleate + H2O (R03968, EC 4.2.1.33). Catalysed by 3-isopropylmalate/(R)-2-methylmalate dehydratase large subunit: leuC (F6R98_12420); 3-isopropylmalate/(R)-2-methylmalate dehydratase small subunit: leuD (F6R98_12425). Then: (2R,3S)-3-Isopropylmalate <=> 2-Isopropylmaleate + H2O (R04001, EC 4.2.1.33). Catalysed by 3-isopropylmalate/(R)-2-methylmalate dehydratase large subunit: leuC; 3-isopropylmalate/(R)-2-methylmalate dehydratase small subunit: leuD.
3. (2R,3S)-3-Isopropylmalate => 4-Methyl-2-oxopentanoate. (2R,3S)-3-Isopropylmalate + NAD+ <=> (2S)-2-Isopropyl-3-oxosuccinate + NADH + H+ (R04426, EC 1.1.1.85). Catalysed by 3-isopropylmalate dehydrogenase: leuB (F6R98_12430). Then: 4-Methyl-2-oxopentanoate + CO2 <=> (2S)-2-Isopropyl-3-oxosuccinate (R01652). Non-enzymatic.

## Isoleucine biosynthesis, pyruvate => 2-oxobutanoate (module M00535, partly present)
1. Pyruvate => (R)-2-Methylmalate. Reaction R07399. No gene is listed for this step.
2. (R)-2-Methylmalate => 2-Methylmaleate. (R)-2-Methylmalate <=> 2-Methylmaleate + H2O (R03896, EC 4.2.1.35). Catalysed by 3-isopropylmalate/(R)-2-methylmalate dehydratase large subunit: leuC; 3-isopropylmalate/(R)-2-methylmalate dehydratase small subunit: leuD.
3. 2-Methylmaleate => D-erythro-3-Methylmalate. 2-Methylmaleate + H2O <=> D-erythro-3-Methylmalate (R03898, EC 4.2.1.35). Catalysed by 3-isopropylmalate/(R)-2-methylmalate dehydratase large subunit: leuC; 3-isopropylmalate/(R)-2-methylmalate dehydratase small subunit: leuD.
4. D-erythro-3-Methylmalate => 2-Oxobutanoate. 2-Oxobutanoate + CO2 + NADH + H+ <=> D-erythro-3-Methylmalate + NAD+ (R00994, EC 1.1.1.85). Catalysed by 3-isopropylmalate dehydrogenase: leuB.

## Further reactions
* L-Threonine => 2-Oxobutanoate. L-Threonine <=> 2-Oxobutanoate + Ammonia (R00996, EC 4.3.1.19). Catalysed by threonine dehydratase: ilvA (F6R98_03190).
* L-Leucine <=> 4-Methyl-2-oxopentanoate. L-Leucine + 2-Oxoglutarate <=> 4-Methyl-2-oxopentanoate + L-Glutamate (R01090, EC 2.6.1.42). Catalysed by branched-chain amino acid aminotransferase: F6R98_14225.

## Modules complete in this genome
* Valine/isoleucine biosynthesis, pyruvate => valine / 2-oxobutanoate => isoleucine (M00019)
* Isoleucine biosynthesis, threonine => 2-oxobutanoate => isoleucine (M00570)
* Leucine biosynthesis, 2-oxoisovalerate => 2-oxoisocaproate (M00432)
